One subsystem of EMBL GEMs Pseudomonas litoralis 2SM5, a genome-scale metabolic model of Pseudomonas litoralis 2SM5: 6 reactions and 1 gene.
The model file names no subsystems; reactions are grouped by the subsystem or pathway that their identifiers have in BiGG, VMH, KEGG or MetaCyc, so a group may be only a fragment of its pathway.

reaction | equation | compartment | EC | gene rule | PMID
4 hydroxyphenylacetate 3 monooxygenase FADH2 | Flavin adenine dinucleotide reduced + O2 + 4-Hydroxyphenylacetate => Flavin adenine dinucleotide oxidized + H2O + 3-4-Dihydroxyphenylacetate | cytosol | 1.14.14.9 | - | -
3 4 dihydroxyphenylacetate 2 3 dioxygenase | O2 + 3-4-Dihydroxyphenylacetate => H+ + 2-Hydroxy-5-carboxymethylmuconate-Semialdehyde | cytosol | 1.13.11.15 | - | -
5 carboxymethyl 2 hydroxymuconate delta isomerase | 5-Carboxymethyl-2-hydroxymuconate => 5-Carboxy-2-oxohept-3-enedioate | cytosol | 5.3.3.10 | - | -
5 carboxy 2 oxohept 3 enedioate decarboxylation | H+ + 5-Carboxy-2-oxohept-3-enedioate => CO2 + 2-Hydroxyhepta-2-4-dienedioate | cytosol | - | WP_090274184.1 | -
2hh24dd hydratase | H2O + 2-Hydroxyhepta-2-4-dienedioate => 4-Hydroxy-2-ketopimelate | cytosol | - | - | -
4h2kpi Lyase | 4-Hydroxy-2-ketopimelate => Pyruvate + Succinic semialdehyde | cytosol | 4.1.2.52 | - | -

Subsystem: 4 hydroxyphenylacetate catabolism